Organism: Corynebacterium auriscanis. Proteins placed by automatic annotation (unreviewed entries).

Sub-pathway: glycine from L-serine
Step 1 of 1: glycine hydroxymethyltransferase (EC 2.1.2.1). Genes: glyA (MA47_10635, A0A0A2DJI4)
  (6R)-5,10-methylene-5,6,7,8-tetrahydrofolate + glycine + H2O = (6S)-5,6,7,8-tetrahydrofolate + L-serine [RHEA:15481]

Pathway: glycine biosynthesis (amino-acid biosynthesis) in Corynebacterium auriscanis.
